Pathway: Glycosaminoglycan biosynthesis - chondroitin sulfate / dermatan sulfate - Psittacula echo (Mauritius parakeet)
KEGG pathway pech00532
Organism: Psittacula echo (Mauritius parakeet) (Eukaryotes > Animals > Birds > Psittaciformes)
The steps and any description are KEGG's general ones. This genome's genes are matched to them by orthology.
Only part of this genome's gene assignments is listed here.
Class: Metabolism > Glycan biosynthesis and metabolism

Glycosaminoglycans (GAGs) are linear polysaccharide chains consisting of repeating disaccharide units and form proteglycans by covalently attaching to their core proteins. Chondroitin sulfate (CS) is a glycosaminoglycan with the disaccharide unit of beta-D-galactosamine (GalNAc) and beta-D-glucuronic acid (GlcA), and often modified with ester-linked sulfate at certain positions. Dermatan sulfate (DS) is a modified form of CS, in which a portion of D-glucuronate residues is epimerized to L-iduronates (IdoA). CS and DS are linked to serine residues in core proteins via a linkage tetrasaccharide formed by the transfer of xylose and three more residues. The assembly process of CS is initiated by transferring GalNAc residue to the linkage tetrasaccharide. The polymerization is catalyzed by bifunctional enzymes (chondroitin synthases) possessing both beta 1,3 glucuronosyltransferase and beta 1,4 N-acetylgalactosaminyltransferase activities. Chondroitin polymerization also requires the action of the chondroitin polymerizing factor. There are various O-sulfation patterns in CS and DS, where 4-O sulfation and 6-O sulfation of GalNAc and 2-O-sulfation of the uronic acids (GlcA / IdoA) are mainly found.

Reactions
(Xyl)1 (Ser)1 => (Gal)1 (Xyl)1 (Ser)1. UDP-D-galactose + G00154 <=> UDP + G00155 (R05926, EC 2.4.1.133). Catalysed by xylosylprotein 4-beta-galactosyltransferase: B4GALT7 (308226046).

Other genes on the map
CHST11 (308230629): chondroitin 4-sulfotransferase 11 [K01017; EC 2.8.2.5]
